Betaine biosynthesis via choline pathway in Aegilops tauschii subsp. strangulata

Class: Amine and polyamine biosynthesis. Proteins placed by automatic annotation (unreviewed entries).

Sub-pathway: betaine aldehyde from choline (monooxygenase route)
Step 1 of 1: choline monooxygenase (EC 1.14.15.7). Genes: AET7Gv21027100 (A0A453SQD2)
  choline + 2 reduced [2Fe-2S]-[ferredoxin] + O2 + 2 H(+) = betaine aldehyde hydrate + 2 oxidized [2Fe-2S]-[ferredoxin] + H2O [RHEA:17769]
